Organism: Miscanthus sinensis
Source: MapMan bin assignment (PLAZA 5.0)

Genes assigned to this bin (2):
- Misin08G124800
- Misin07G120500

MapMan bin: Chromatin organisation > post-translational histone modification > histone acetylation > NuA4 histone acetyltransferase complex > TINTIN module > methylation reader component MRG
Identifier: 12.3.1.1.3.2
Parent bin: Chromatin organisation > post-translational histone modification > histone acetylation > NuA4 histone acetyltransferase complex > TINTIN module
